Organism: Lonicera japonica
Source: MapMan bin assignment (PLAZA 5.0)

Protein factor (2):
Lj3A848T57, Lj5C334T8

Protein factor (1):
Lj7A450G51

Protein factor (2):
Lj6C229G10, Lj6P177T10

Protein factor (1):
Lj9C499G5

Protein factor (1):
Lj8P113T26

MapMan bin: RNA processing > pre-mRNA splicing > U2-type-intron-specific major spliceosome > U5 small nuclear ribonucleoprotein particle (snRNP)
Identifier: 16.2.1.4
Parent bin: RNA processing > pre-mRNA splicing > U2-type-intron-specific major spliceosome
Child terms with annotated genes: RNA processing > pre-mRNA splicing > U2-type-intron-specific major spliceosome > U5 small nuclear ribonucleoprotein particle (snRNP) > protein factor (U5-15kDa/YLS8) (2); RNA processing > pre-mRNA splicing > U2-type-intron-specific major spliceosome > U5 small nuclear ribonucleoprotein particle (snRNP) > protein factor (SNU114/U5-116kDa) (1); RNA processing > pre-mRNA splicing > U2-type-intron-specific major spliceosome > U5 small nuclear ribonucleoprotein particle (snRNP) > protein factor (snRNP40/U5-40kDa) (2); RNA processing > pre-mRNA splicing > U2-type-intron-specific major spliceosome > U5 small nuclear ribonucleoprotein particle (snRNP) > protein factor (PRPF8/SUS2) (1); RNA processing > pre-mRNA splicing > U2-type-intron-specific major spliceosome > U5 small nuclear ribonucleoprotein particle (snRNP) > protein factor (PRPF6/PRP1/STA1) (1)
